MapMan bin: Protein homeostasis > ubiquitin-proteasome system > ubiquitin-fold protein conjugation > UFM conjugation > UFM-conjugation E2 protein
Species: Brassica oleracea
Database: MapMan bin assignment (PLAZA 5.0)
Identifier: 19.2.2.6.3
Parent bin: Protein homeostasis > ubiquitin-proteasome system > ubiquitin-fold protein conjugation > UFM conjugation

Genes assigned to this bin (2):
- BolC7t42275H
- BolC3t19680H
